Protein modification > lipidation > Cys-linked prenylation
Arabidopsis thaliana, MapMan bin assignment (PLAZA 5.0)

Identifier: 18.3.2
Parent bin: Protein modification > lipidation
Child terms with annotated genes: Protein modification > lipidation > Cys-linked prenylation > type-I protein prenyltransferase heterodimer (3); Protein modification > lipidation > Cys-linked prenylation > farnesyl-L-cysteine lyase (FLCY) (1)

Protein modification > lipidation > Cys-linked prenylation > type-I protein prenyltransferase heterodimer (3):
FTA PGGT-I ERA1

Protein modification > lipidation > Cys-linked prenylation > farnesyl-L-cysteine lyase (FLCY) (1):
FCLY
